One subsystem of 72557.38 (emmamglass/ProbioticsAndWomensHealth), a genome-scale metabolic model of Achromobacter ruhlandii: 7 reactions and 6 genes.
The model file names no subsystems; reactions are grouped by the subsystem or pathway that their identifiers have in BiGG, VMH, KEGG or MetaCyc, so a group may be only a fragment of its pathway.
Identifiers like axn:AX27061_0964 are KEGG genes, often of other species, which seem to stand in for this genome's matching genes.

reaction | equation | compartment | EC | gene rule | PMID
anthracene,NADH:oxygen oxidoreductase (1,2-hydroxylating) | Anthracene + NADH + O2 + H+ → cis-1,2-Anthracenediol + NAD | cytosol | 1.14.12.12 | axn:AX27061_0964 or acip:CBP36_20890 or axx:ERS451415_02890 | -
R09159 | Benzpyrene + NADH + O2 + H+ → Benzo[a]pyrene-cis-9,10-dihydrodiol + NAD | cytosol | 1.14.12.12 | axn:AX27061_0964 or acip:CBP36_20890 or axx:ERS451415_02890 | -
rxn11655 | Fluorene + NADH + O2 + H+ → (+)-(1R,2S)-cis-3,4-Dihydroxy-3,4-dihyd + NAD | cytosol | 1.14.12.12 | axn:AX27061_0964 or acip:CBP36_20890 or axx:ERS451415_02890 | -
Fluorene,Nadh:Oxygen Oxidoreductase | NADH + O2 + H+ + Fluorene → 9-Fluorenol + H2O + NAD | cytosol | 1.14.-.-, 1.14.12.-, 1.14.12.12 | axn:AX27061_0964 or acip:CBP36_20890 or axx:ERS451415_02890 | -
1-Hydroxy-2-Naphthoate,Nadh:Oxygen Oxidoreductase (2-Hydroxylating, Decarboxylating) | 1-Hydroxy-2-naphthoate + NADH + O2 + 2 H+ → 1,2-Naphthalenediol + H2O + NAD + CO2 | cytosol | 1.14.13.1, 1.14.13.135 | mpc:Mar181_2871 or cup:BKK80_09605 | -
4-Hydroxyphthalate carboxy-lyase | 4-Hydroxyphthalate + H+ → CO2 + 3-Hydroxybenzoate | cytosol | 4.1.1.55 | adt:APT56_20790 | -
4,5-Dihydroxyphthalate Carboxy-Lyase (3,4-Dihydroxybenzoate-Forming) | 4,5-Dihydroxyphthalate + H+ → CO2 + Protocatechuate | cytosol | 4.1.1.55 | adt:APT56_20790 | -

Genes: axn:AX27061_0964, acip:CBP36_20890, axx:ERS451415_02890, mpc:Mar181_2871, cup:BKK80_09605, adt:APT56_20790

Subsystem: Polycyclic aromatic hydrocarbon degradation